Mismatch repair - Caloranaerobacter azorensis
KEGG pathway cazo03430
Organism: Caloranaerobacter azorensis (Prokaryotes > Bacteria > other Bacillota > Caloranaerobacter)
Genes are placed on KEGG's reference pathway by orthology. The organism may not use every step.
Class: Genetic Information Processing > Replication and repair

[Genes]
  mutS (G3A45_01625): DNA mismatch repair protein MutS [K03555]
  mutL (G3A45_01630): DNA mismatch repair endonuclease MutL [K03572]
  G3A45_08240: UvrD-helicase domain-containing protein [K03657; EC 5.6.2.4]
  G3A45_08765: ATP-dependent helicase [K03657; EC 5.6.2.4]
  pcrA (G3A45_08935): DNA helicase PcrA [K03657; EC 5.6.2.4]
  G3A45_01015: exodeoxyribonuclease VII large subunit [K03601; EC 3.1.11.6]
  G3A45_01020: exodeoxyribonuclease VII small subunit [K03602; EC 3.1.11.6]
  recJ (G3A45_03945): single-stranded-DNA-specific exonuclease RecJ [K07462; EC 3.1.-.-]
  G3A45_11815: single-stranded DNA-binding protein [K03111]
  G3A45_05965: DNA polymerase III subunit alpha [K02337; EC 2.7.7.7]
  G3A45_01815: PolC-type DNA polymerase III [K03763; EC 2.7.7.7]
  G3A45_11570: DNA polymerase III subunit beta [K02338; EC 2.7.7.7]
  holA (G3A45_02840): DNA polymerase III subunit delta [K02340; EC 2.7.7.7]
  holB (G3A45_11180): DNA polymerase III subunit delta' [K02341; EC 2.7.7.7]
  ligA (G3A45_08930): NAD-dependent DNA ligase LigA [K01972; EC 6.5.1.2]
  G3A45_10910: DNA adenine methylase [K06223; EC 2.1.1.72]
